One subsystem of fwgem Scytosiphon promiscuus MALE, a genome-scale metabolic model of Scytosiphon promiscuus: 4 reactions and 4 genes.

reaction | equation | compartment | EC | gene rule | PMID
rxn02989 | 2-amino-3-carboxymuconate-6-semialdehyde -> quinolinate + H2O + H+ | cytosol | - | - | -
Nicotinate-nucleotide:pyrophosphate phosphoribosyltransferase | 5-phospho-α-D-ribose 1-diphosphate + quinolinate + 2 H+ -> β-nicotinate D-ribonucleotide + diphosphate + CO2 | cytosol | - | S_promiscuus_M_contig34_10779_1 | -
ATP:nicotinamide-nucleotide adenylyltransferase | β-nicotinate D-ribonucleotide + ATP + H+ -> nicotinate adenine dinucleotide + diphosphate | cytosol | - | (S_promiscuus_M_contig9_18647_1) or (S_promiscuus_M_contig26_7803_1) | -
Deamido-NAD+:L-glutamine amido-ligase (AMP-forming) | ATP + nicotinate adenine dinucleotide + L-glutamine + H2O -> H+ + L-glutamate + AMP + diphosphate + NAD+ | cytosol | - | S_promiscuus_M_contig4_12648_1 | -

Genes: S_promiscuus_M_contig4_12648_1, S_promiscuus_M_contig9_18647_1, S_promiscuus_M_contig26_7803_1, S_promiscuus_M_contig34_10779_1

Subsystem: NAD biosynthesis from 2-amino-3-carboxymuconate semialdehyde